CDP-diacylglycerol biosynthesis in Roseivivax marinus

Class: Phospholipid metabolism. Proteins placed by automatic annotation (unreviewed entries).

Sub-pathway: CDP-diacylglycerol from sn-glycerol 3-phosphate
Step 1 of 3: glycerol-3-phosphate 1-O-acyltransferase (EC 2.3.1.15). Genes: ATO8_05846 (W4HM94)
  sn-glycerol 3-phosphate + an acyl-CoA = a 1-acyl-sn-glycero-3-phosphate + CoA [RHEA:15325]
Step 3 of 3: phosphatidate cytidylyltransferase (EC 2.7.7.41). Genes: ATO8_08871 (W4HKP9)
  a 1,2-diacyl-sn-glycero-3-phosphate + CTP + H(+) = a CDP-1,2-diacyl-sn-glycerol + diphosphate [RHEA:16229]
